Protein homeostasis > ubiquitin-proteasome system > ubiquitin-fold protein conjugation > ubiquitin conjugation (ubiquitylation) > ubiquitin-ligase E3 activities > RING-domain E3 ligase activities > E3 ubiquitin ligase (LOG2/LUL)
Panicum hallii, MapMan bin assignment (PLAZA 5.0)

Identifier: 19.2.2.1.4.3.10
Parent bin: Protein homeostasis > ubiquitin-proteasome system > ubiquitin-fold protein conjugation > ubiquitin conjugation (ubiquitylation) > ubiquitin-ligase E3 activities > RING-domain E3 ligase activities

Genes assigned to this bin (2):
- Pahal.3G289900
- Pahal.9G528000
